One subsystem of EMBL GEMs Prochlorococcus marinus str MIT 9515, a genome-scale metabolic model of Prochlorococcus marinus str MIT 9515: 23 reactions and 20 genes.
The model file names no subsystems; reactions are grouped by the subsystem or pathway that their identifiers have in BiGG, VMH, KEGG or MetaCyc, so a group may be only a fragment of its pathway.

1. Acetylornithine transaminase, EC 2.6.1.11
   N2-Acetyl-L-ornithine + 2-Oxoglutarate ⇌ N-Acetyl-L-glutamate 5-semialdehyde + L-Glutamate  (cytosol)
   Genes: WP_041710638.1

2. N-acetyl-g-glutamyl-phosphate reductase, EC 1.2.1.38
   N-Acetyl-L-glutamate 5-semialdehyde + Nicotinamide adenine dinucleotide phosphate + Phosphate ⇌ N-Acetyl-L-glutamyl 5-phosphate + H+ + Nicotinamide adenine dinucleotide phosphate - reduced  (cytosol)
   Genes: WP_011820283.1

3. N-acetylornithine deacetylase
   N-Acetyl-L-glutamate 5-semialdehyde + H2O → Acetate + L-Glutamate 5-semialdehyde  (cytosol)

4. L-glutamate 5-semialdehyde dehydratase (spontaneous)
   L-Glutamate 5-semialdehyde → 1-Pyrroline-5-carboxylate + H+ + H2O  (cytosol)
   Genes: none (spontaneous)

5. Pyrroline-5-carboxylate reductase, EC 1.5.1.2
   1-Pyrroline-5-carboxylate + 2 H+ + Nicotinamide adenine dinucleotide phosphate - reduced → Nicotinamide adenine dinucleotide phosphate + L-Proline  (cytosol)
   Genes: WP_011819775.1

6. Pyrroline-5-carboxylate reductase(nadh), EC 1.5.99.8
   1-Pyrroline-5-carboxylate + 2 H+ + Nicotinamide adenine dinucleotide - reduced → Nicotinamide adenine dinucleotide + L-Proline  (cytosol)
   Genes: WP_011819775.1

7. N-acetylglutamate synthase, EC 2.3.1.1
   Acetyl-CoA + L-Glutamate → N-Acetyl-L-glutamate + Coenzyme A + H+  (cytosol)
   Genes: WP_041710671.1

8. Acetylglutamate kinase, EC 2.7.2.8
   N-Acetyl-L-glutamate + ATP → N-Acetyl-L-glutamyl 5-phosphate + ADP  (cytosol)
   Genes: WP_011819879.1

9. Glutamate 5-kinase, EC 2.7.2.11
   ATP + L-Glutamate → ADP + L-Glutamate 5-phosphate  (cytosol)
   Genes: WP_011820107.1

10. Glutamate-5-semialdehyde dehydrogenase, EC 1.2.1.41
   L-Glutamate 5-phosphate + H+ + Nicotinamide adenine dinucleotide phosphate - reduced → L-Glutamate 5-semialdehyde + Nicotinamide adenine dinucleotide phosphate + Phosphate  (cytosol)
   Genes: WP_011819969.1

11. Adenosylmethionine decarboxylase, EC 4.1.1.50
   S-Adenosyl-L-methionine + H+ → S-Adenosylmethioninamine + CO2  (cytosol)
   Genes: WP_011821052.1

12. Spermidine synthase, EC 2.5.1.16
   S-Adenosylmethioninamine + Putrescine → 5-Methylthioadenosine + H+ + Spermidine  (cytosol)
   Genes: WP_011821167.1

13. Methylthioadenosine nucleosidase, EC 3.2.2.9
   5-Methylthioadenosine + H2O → 5-Methylthio-D-ribose + Adenine  (cytosol)

14. Aminopeptidase (pro-gly)
   H2O + L-Prolinylglycine → Glycine + L-Proline  (cytosol)
   Genes: WP_011820393.1 or WP_011820796.1

15. Carbamoyl-phosphate synthase (glutamine-hydrolysing), EC 6.3.5.5
   2 ATP + L-Glutamine + H2O + Bicarbonate → 2 ADP + Carbamoyl phosphate + L-Glutamate + 2 H+ + Phosphate  (cytosol)
   Genes: WP_011820211.1 and WP_011820342.1

16. Ornithine carbamoyltransferase, EC 2.1.3.3
   Carbamoyl phosphate + Ornithine ⇌ L-Citrulline + H+ + Phosphate  (cytosol)
   Genes: WP_011820728.1

17. Argininosuccinate synthase, EC 6.3.4.5
   L-Aspartate + ATP + L-Citrulline → AMP + N(omega)-(L-Arginino)succinate + H+ + Diphosphate  (cytosol)
   Genes: WP_011821189.1

18. Argininosuccinate lyase, EC 4.3.2.1
   N(omega)-(L-Arginino)succinate ⇌ L-Arginine + Fumarate  (cytosol)
   Genes: WP_011819337.1

19. Arginine decarboxylase, EC 4.1.1.19
   L-Arginine + H+ → Agmatine + CO2  (cytosol)
   Genes: WP_011819378.1

20. Agmatinase, EC 3.5.3.11
   Agmatine + H2O → Putrescine + Urea  (cytosol)
   Genes: WP_080513420.1

21. Putrescine Transaminase, EC 2.6.1.82
   2-Oxoglutarate + Putrescine → 4-Aminobutanal + L-Glutamate  (cytosol)

22. Aminobutyraldehyde dehydrogenase, EC 1.2.1.3
   4-Aminobutanal + H2O + Nicotinamide adenine dinucleotide → 4-Aminobutanoate + 2 H+ + Nicotinamide adenine dinucleotide - reduced  (cytosol)
   Genes: WP_011819680.1

23. 4-aminobutyrate transaminase, EC 2.6.1.19
   4-Aminobutanoate + 2-Oxoglutarate → L-Glutamate + Succinic semialdehyde  (cytosol)
   Genes: WP_041710560.1 or WP_041710638.1

Genes: WP_041710560.1, WP_041710638.1, WP_011819680.1, WP_011819879.1, WP_041710671.1, WP_011821052.1, WP_080513420.1, WP_011820283.1, WP_011820393.1, WP_011820796.1, WP_011819378.1, WP_011819337.1, WP_011821189.1, WP_011820211.1, WP_011820342.1, WP_011819969.1, WP_011820107.1, WP_011820728.1, WP_011819775.1, WP_011821167.1

Subsystem: Arginine and proline metabolism